A KEGG organism pathway
Organism: Candidatus Tokpelaia hoelldoblerii (Prokaryotes > Bacteria > Alphaproteobacteria > Tokpelaia)
Derived from the reference map by orthology, which does not show that the pathway is active here.

[Reaction sequence 1]
1) GTP => Formamidopyrimidine nucleoside triphosphate. GTP + H2O <=> Formamidopyrimidine nucleoside triphosphate (R00428, EC 3.5.4.16). Catalysed by GTP cyclohydrolase IA: folE (BHV28_08980).
2) Formamidopyrimidine nucleoside triphosphate => 2,5-Diaminopyrimidine nucleoside triphosphate. Formamidopyrimidine nucleoside triphosphate + H2O <=> 2,5-Diaminopyrimidine nucleoside triphosphate + Formate (R05046, EC 3.5.4.16). Catalysed by GTP cyclohydrolase IA: folE.
3) 2,5-Diaminopyrimidine nucleoside triphosphate <=> 2,5-Diamino-6-(5'-triphosphoryl-3',4'-trihydroxy-2'-oxopentyl)-amino-4-oxopyrimidine (R05048, EC 3.5.4.16). Catalysed by GTP cyclohydrolase IA: folE.
4) 2,5-Diamino-6-(5'-triphosphoryl-3',4'-trihydroxy-2'-oxopentyl)-amino-4-oxopyrimidine => 7,8-Dihydroneopterin 3'-triphosphate. 7,8-Dihydroneopterin 3'-triphosphate + H2O <=> 2,5-Diamino-6-(5'-triphosphoryl-3',4'-trihydroxy-2'-oxopentyl)-amino-4-oxopyrimidine (R04639, EC 3.5.4.16). Catalysed by GTP cyclohydrolase IA: folE.
5) 7,8-Dihydroneopterin 3'-triphosphate => 6-Carboxy-5,6,7,8-tetrahydropterin. 7,8-Dihydroneopterin 3'-triphosphate + H2O <=> 6-Carboxy-5,6,7,8-tetrahydropterin + Acetaldehyde + Triphosphate (R09959, EC 4.1.2.50). Catalysed by 6-pyruvoyltetrahydropterin/6-carboxytetrahydropterin synthase: queD (BHV28_01130).
6) 6-Carboxy-5,6,7,8-tetrahydropterin => 7-Carboxy-7-carbaguanine. 6-Carboxy-5,6,7,8-tetrahydropterin <=> 7-Carboxy-7-carbaguanine + Ammonia (R10002, EC 4.3.99.3). Catalysed by 7-carboxy-7-deazaguanine synthase: queE (BHV28_01120).
7) 7-Carboxy-7-carbaguanine => 7-Cyano-7-carbaguanine. 2 ATP + Ammonia + 7-Carboxy-7-carbaguanine <=> 2 AMP + 2 Diphosphate + 7-Cyano-7-carbaguanine (R09978, EC 6.3.4.20). Catalysed by 7-cyano-7-deazaguanine synthase: queC (BHV28_09460).
8) 7-Cyano-7-carbaguanine => 7-Aminomethyl-7-carbaguanine. 7-Aminomethyl-7-carbaguanine + 2 NADP+ <=> 7-Cyano-7-carbaguanine + 2 NADPH + 2 H+ (R07605, EC 1.7.1.13). Catalysed by 7-cyano-7-deazaguanine reductase: queF (BHV28_09470).

[Reaction sequence 2]
1) GTP => (8S)-3',8-Cyclo-7,8-dihydroguanosine 5'-triphosphate. GTP + S-Adenosyl-L-methionine + Reduced acceptor <=> (8S)-3',8-Cyclo-7,8-dihydroguanosine 5'-triphosphate + 5'-Deoxyadenosine + L-Methionine + Acceptor (R09394, EC 4.1.99.22). Catalysed by GTP 3',8-cyclase: moaA (BHV28_10630).
2) (8S)-3',8-Cyclo-7,8-dihydroguanosine 5'-triphosphate => Precursor Z. (8S)-3',8-Cyclo-7,8-dihydroguanosine 5'-triphosphate + H2O <=> Precursor Z + Diphosphate (R11372, EC 4.6.1.17). Catalysed by cyclic pyranopterin monophosphate synthase: moaC (BHV28_06550).
3) Precursor Z => Molybdopterin. Precursor Z + 2 Thiocarboxy-[sulfur-carrier protein] <=> Molybdopterin + 2 Sulfur-carrier protein (R09395, EC 2.8.1.12). Catalysed by molybdopterin synthase catalytic subunit: moaE (BHV28_08850).
4) Molybdopterin => Adenylated molybdopterin. ATP + Molybdopterin <=> Diphosphate + Adenylated molybdopterin (R09726, EC 2.7.7.75). Catalysed by molybdopterin adenylyltransferase: BHV28_03690.
5) Adenylated molybdopterin => Molybdoenzyme molybdenum cofactor. Adenylated molybdopterin + Molybdate <=> Molybdoenzyme molybdenum cofactor + AMP + H2O (R09735, EC 2.10.1.1). Catalysed by molybdopterin molybdotransferase: BHV28_06540.

[Reaction sequence 3 (genes listed for only part of it)]
1) GTP => Formamidopyrimidine nucleoside triphosphate. Reaction R00428 (folE), as in step 1 of reaction sequence 1.
2) Formamidopyrimidine nucleoside triphosphate => 2,5-Diaminopyrimidine nucleoside triphosphate. Reaction R05046 (folE), as in step 2 of reaction sequence 1.
3) 2,5-Diaminopyrimidine nucleoside triphosphate => 2,5-Diamino-6-(5'-triphosphoryl-3',4'-trihydroxy-2'-oxopentyl)-amino-4-oxopyrimidine. Reaction R05048 (folE), as in step 3 of reaction sequence 1.
4) 2,5-Diamino-6-(5'-triphosphoryl-3',4'-trihydroxy-2'-oxopentyl)-amino-4-oxopyrimidine => 7,8-Dihydroneopterin 3'-triphosphate. Reaction R04639 (folE), as in step 4 of reaction sequence 1.
5) 7,8-Dihydroneopterin 3'-triphosphate => Dihydroneopterin phosphate. Reaction R04638. No gene is listed for this step.
6) Dihydroneopterin phosphate => 7,8-Dihydroneopterin. Reaction R04621. No gene is listed for this step.
7) 7,8-Dihydroneopterin => 6-(Hydroxymethyl)-7,8-dihydropterin. Reaction R03504. No gene is listed for this step.
8) 6-(Hydroxymethyl)-7,8-dihydropterin => 6-Hydroxymethyl-7,8-dihydropterin diphosphate. ATP + 6-(Hydroxymethyl)-7,8-dihydropterin <=> AMP + 6-Hydroxymethyl-7,8-dihydropterin diphosphate (R03503, EC 2.7.6.3). Catalysed by 2-amino-4-hydroxy-6-hydroxymethyldihydropteridine diphosphokinase: BHV28_09110.
9) From the product of step 7: 6-(Hydroxymethyl)-7,8-dihydropterin => Dihydropteroate. 6-(Hydroxymethyl)-7,8-dihydropterin + 4-Aminobenzoate <=> Dihydropteroate + H2O (R03066, EC 2.5.1.15). Catalysed by dihydropteroate synthase: folP (BHV28_09100).
10) From the product of step 8: 6-Hydroxymethyl-7,8-dihydropterin diphosphate => Dihydropteroate. 6-Hydroxymethyl-7,8-dihydropterin diphosphate + 4-Aminobenzoate <=> Diphosphate + Dihydropteroate (R03067, EC 2.5.1.15). Catalysed by dihydropteroate synthase: folP.
11) Dihydropteroate => Dihydrofolate. ATP + Dihydropteroate + L-Glutamate <=> ADP + Orthophosphate + Dihydrofolate (R02237, EC 6.3.2.12, 6.3.2.17). Catalysed by dihydrofolate synthase / folylpolyglutamate synthase: BHV28_17100.
12) Dihydrofolate <=> Tetrahydrofolate. Tetrahydrofolate + NAD+ <=> Dihydrofolate + NADH + H+ (R00936, EC 1.5.1.3). Catalysed by dihydrofolate reductase: folA (BHV28_13000). Alternatively: Tetrahydrofolate + NADP+ <=> Dihydrofolate + NADPH + H+ (R00939, EC 1.5.1.3). Catalysed by dihydrofolate reductase: folA.

[Further reactions]
* GTP => 2,5-Diamino-6-(5-phospho-D-ribosylamino)pyrimidin-4(3H)-one. GTP + 4 H2O <=> Formate + 2,5-Diamino-6-(5-phospho-D-ribosylamino)pyrimidin-4(3H)-one + 2 Orthophosphate (R00425, EC 3.5.4.25). Catalysed by 3,4-dihydroxy 2-butanone 4-phosphate synthase / GTP cyclohydrolase II: ribAB (BHV28_03740).
* 7,8-Dihydroneopterin 3'-triphosphate => 6-Pyruvoyltetrahydropterin. 7,8-Dihydroneopterin 3'-triphosphate <=> 6-Pyruvoyltetrahydropterin + Triphosphate (R04286, EC 4.2.3.12). Catalysed by 6-pyruvoyltetrahydropterin/6-carboxytetrahydropterin synthase: queD.
* Dihydrofolate <=> Folate. Dihydrofolate + NAD+ <=> Folate + NADH + H+ (R02235, EC 1.5.1.3). Catalysed by dihydrofolate reductase: folA.
* Folate => Tetrahydrofolate. Tetrahydrofolate + 2 NAD+ <=> Folate + 2 NADH + 2 H+ (R00937, EC 1.5.1.3). Catalysed by dihydrofolate reductase: folA.
* Tetrahydrofolate <=> THF-L-glutamate. ATP + Tetrahydrofolate + L-Glutamate <=> ADP + Orthophosphate + THF-L-glutamate (R00942, EC 6.3.2.17). Catalysed by dihydrofolate synthase / folylpolyglutamate synthase: BHV28_17100.
* Folate => Tetrahydrofolate. Tetrahydrofolate + 2 NADP+ <=> Folate + 2 NADPH + 2 H+ (R00940, EC 1.5.1.3). Catalysed by dihydrofolate reductase: folA.
* Dihydrofolate <=> Folate. Dihydrofolate + NADP+ <=> Folate + NADPH + H+ (R02236, EC 1.5.1.3). Catalysed by dihydrofolate reductase: folA.
* 7,8-Dihydrobiopterin => Tetrahydrobiopterin. Tetrahydrobiopterin + NADP+ <=> 7,8-Dihydrobiopterin + NADPH + H+ (R11765, EC 1.5.1.3). Catalysed by dihydrofolate reductase: folA.
* Molybdoenzyme molybdenum cofactor => Guanylyl molybdenum cofactor. Molybdoenzyme molybdenum cofactor + GTP <=> Guanylyl molybdenum cofactor + Diphosphate (R11581, EC 2.7.7.77). Catalysed by molybdenum cofactor guanylyltransferase: mobA (BHV28_10860).
* THF-polyglutamate <=> THF-polyglutamate. ATP + THF-polyglutamate(n) + L-Glutamate <=> ADP + Orthophosphate + THF-polyglutamate(n+1) (R04241, EC 6.3.2.17). Catalysed by dihydrofolate synthase / folylpolyglutamate synthase: BHV28_17100.

This pathway is Folate biosynthesis - Candidatus Tokpelaia hoelldoblerii.
KEGG pathway thd00790
Class: Metabolism > Metabolism of cofactors and vitamins

[Modules complete in this genome]
* Molybdenum cofactor biosynthesis, GTP => molybdenum cofactor (M00880)
* PreQ1 biosynthesis, GTP => 7-Aminomethyl-7-deazaguanine (M00988)
